Pathway: Histidine metabolism - Paenibacillus woosongensis
KEGG pathway pwn00340
Organism: Paenibacillus woosongensis (Prokaryotes > Bacteria > Bacilli > Paenibacillus)
Projected from a reference pathway through KEGG orthologs, so not all of it need apply to this organism.
Class: Metabolism > Amino acid metabolism

Histidine biosynthesis, PRPP => histidine (module M00026, complete in this genome):
1) 5-Phospho-alpha-D-ribose 1-diphosphate <=> 1-(5-Phospho-D-ribosyl)-ATP. 1-(5-Phospho-D-ribosyl)-ATP + Diphosphate <=> ATP + 5-Phospho-alpha-D-ribose 1-diphosphate (R01071, EC 2.4.2.17). Catalysed by ATP phosphoribosyltransferase: hisG (QNH46_00765); ATP phosphoribosyltransferase regulatory subunit: QNH46_00760.
2) 1-(5-Phospho-D-ribosyl)-ATP => Phosphoribosyl-AMP. 1-(5-Phospho-D-ribosyl)-ATP + H2O <=> Phosphoribosyl-AMP + Diphosphate (R04035, EC 3.6.1.31). Catalysed by phosphoribosyl-AMP cyclohydrolase / phosphoribosyl-ATP pyrophosphohydrolase: hisIE (QNH46_00795).
3) Phosphoribosyl-AMP => 5-(5-Phospho-D-ribosylaminoformimino)-1-(5-phosphoribosyl)-imidazole-4-carboxamide. Phosphoribosyl-AMP + H2O <=> 5-(5-Phospho-D-ribosylaminoformimino)-1-(5-phosphoribosyl)-imidazole-4-carboxamide (R04037, EC 3.5.4.19). Catalysed by phosphoribosyl-AMP cyclohydrolase / phosphoribosyl-ATP pyrophosphohydrolase: hisIE.
4) 5-(5-Phospho-D-ribosylaminoformimino)-1-(5-phosphoribosyl)-imidazole-4-carboxamide <=> N-(5'-Phospho-D-1'-ribulosylformimino)-5-amino-1-(5''-phospho-D-ribosyl)-4-imidazolecarboxamide (R04640, EC 5.3.1.16). Catalysed by phosphoribosylformimino-5-aminoimidazole carboxamide ribotide isomerase: hisA (QNH46_00785).
5) N-(5'-Phospho-D-1'-ribulosylformimino)-5-amino-1-(5''-phospho-D-ribosyl)-4-imidazolecarboxamide => D-erythro-1-(Imidazol-4-yl)glycerol 3-phosphate. N-(5'-Phospho-D-1'-ribulosylformimino)-5-amino-1-(5''-phospho-D-ribosyl)-4-imidazolecarboxamide + L-Glutamine <=> D-erythro-1-(Imidazol-4-yl)glycerol 3-phosphate + 1-(5'-Phosphoribosyl)-5-amino-4-imidazolecarboxamide + L-Glutamate (R04558, EC 4.3.2.10). Catalysed by imidazole glycerol-phosphate synthase subunit HisF: hisF (QNH46_00790); imidazole glycerol-phosphate synthase subunit HisH: hisH (QNH46_00780).
6) D-erythro-1-(Imidazol-4-yl)glycerol 3-phosphate => 3-(Imidazol-4-yl)-2-oxopropyl phosphate. D-erythro-1-(Imidazol-4-yl)glycerol 3-phosphate <=> 3-(Imidazol-4-yl)-2-oxopropyl phosphate + H2O (R03457, EC 4.2.1.19). Catalysed by imidazoleglycerol-phosphate dehydratase: hisB (QNH46_00775).
7) 3-(Imidazol-4-yl)-2-oxopropyl phosphate <=> L-Histidinol phosphate. L-Histidinol phosphate + 2-Oxoglutarate <=> 3-(Imidazol-4-yl)-2-oxopropyl phosphate + L-Glutamate (R03243, EC 2.6.1.9). Catalysed by histidinol-phosphate aminotransferase: hisC (QNH46_05915), hisC (QNH46_14455).
8) L-Histidinol phosphate => L-Histidinol. L-Histidinol phosphate + H2O <=> L-Histidinol + Orthophosphate (R03013, EC 3.1.3.15). Catalysed by histidinol-phosphatase (PHP family): hisJ (QNH46_00800), QNH46_06680.
9) L-Histidinol => L-Histidinal. L-Histidinol + NAD+ <=> L-Histidinal + NADH + H+ (R03012, EC 1.1.1.23). Catalysed by histidinol dehydrogenase: hisD (QNH46_00770).
10) L-Histidinal => L-Histidine. L-Histidinal + H2O + NAD+ <=> L-Histidine + NADH + H+ (R01163, EC 1.1.1.23). Catalysed by histidinol dehydrogenase: hisD.

Further reactions:
* Imidazole-4-acetaldehyde => Imidazole-4-acetate. Imidazole-4-acetaldehyde + NAD+ + H2O <=> Imidazole-4-acetate + NADH + H+ (R04065, EC 1.2.1.3). Catalysed by aldehyde dehydrogenase (NAD+): QNH46_12345.

Modules complete in this genome:
* Histidine biosynthesis, PRPP => histidine (M00026)
